One subsystem of EMBL GEMs Bacillus methanolicus MGA3, a genome-scale metabolic model of Bacillus methanolicus MGA3: 3 reactions and 4 genes.
The model file names no subsystems; reactions are grouped by the subsystem or pathway that their identifiers have in BiGG, VMH, KEGG or MetaCyc, so a group may be only a fragment of its pathway.

1. Hydroxyacylglutathione hydrolase, EC 3.1.2.6
   H2O + (R)-S-Lactoylglutathione => Reduced glutathione + H+ + D-Lactate  (cytosol)
   Genes: WP_004435650.1

2. Methylglyoxal synthase, EC 4.2.3.3
   Dihydroxyacetone phosphate => Methylglyoxal + Phosphate  (cytosol)
   Genes: WP_003348354.1 or WP_004435242.1 (can also be spontaneous)

3. Aldose reductase (methylglyoxal), EC 1.1.1.-
   H+ + Methylglyoxal + NADPH => Acetol + NADP+  (cytosol)
   Genes: WP_003348270.1

Genes: WP_003348270.1, WP_004435650.1, WP_003348354.1, WP_004435242.1

Subsystem: Methylglyoxal Metabolism